Organism: Candidatus Syntrophocurvum alkaliphilum. Proteins placed by automatic annotation (unreviewed entries).

Sub-pathway: L-homoserine from L-aspartate
Step 1 of 3: aspartate kinase (EC 2.7.2.4). Genes: SYNTR_1062 (A0A6I6DA73), SYNTR_1234 (A0A6I6DFH1)
  L-aspartate + ATP = 4-phospho-L-aspartate + ADP [RHEA:23776]
Step 2 of 3: aspartate-semialdehyde dehydrogenase (EC 1.2.1.11). Genes: asd (SYNTR_1063, A0A6I6DEM1)
  L-aspartate 4-semialdehyde + phosphate + NADP(+) = 4-phospho-L-aspartate + NADPH + H(+) [RHEA:24284]
Step 3 of 3: homoserine dehydrogenase (EC 1.1.1.3). Genes: SYNTR_1236 (A0A6I6DC42)
  L-homoserine + NADP(+) = L-aspartate 4-semialdehyde + NADPH + H(+) [RHEA:15761]

Sub-pathway: L-methionine from L-homocysteine (MetH route)
Step 1 of 1: methionine synthase (EC 2.1.1.13). Genes: SYNTR_1328 (A0A6I6DL04)
  (6S)-5-methyl-5,6,7,8-tetrahydrofolate + L-homocysteine = (6S)-5,6,7,8-tetrahydrofolate + L-methionine [RHEA:11172]

Sub-pathway: O-acetyl-L-homoserine from L-homoserine
Step 1 of 1: homoserine O-acetyltransferase (EC 2.3.1.31). Genes: metAA (SYNTR_1634, A0A6I6DGY9)
  L-homoserine + acetyl-CoA = O-acetyl-L-homoserine + CoA [RHEA:13701]

Pathway: L-methionine biosynthesis via de novo pathway (amino-acid biosynthesis) in Candidatus Syntrophocurvum alkaliphilum.
